RNA processing > pre-mRNA splicing > spliceosome-associated non-snRNP MOS4-associated complex (MAC) > core components > component MAC3
Beta vulgaris, MapMan bin assignment (PLAZA 5.0)

Identifier: 16.2.5.1.4
Parent bin: RNA processing > pre-mRNA splicing > spliceosome-associated non-snRNP MOS4-associated complex (MAC) > core components

Genes assigned to this bin (1):
- EL10Ac3g04947
